Organism: Botrytis tulipae. Proteins placed by automatic annotation (unreviewed entries).

Sub-pathway: S-adenosyl-L-methionine from L-methionine
Step 1 of 1: methionine adenosyltransferase (EC 2.5.1.6). Genes: BTUL_0150g00230 (A0A4Z1ELT6)
  L-methionine + ATP + H2O = S-adenosyl-L-methionine + phosphate + diphosphate [RHEA:21080]

Not placed at a step:
Other members. Genes: BTUL_0258g00150 (A0A4Z1EED9)

Pathway: S-adenosyl-L-methionine biosynthesis (amino-acid biosynthesis) in Botrytis tulipae.
